Organism: Plasticicumulans lactativorans. Proteins placed by automatic annotation (unreviewed entries).

Member: ethanolamine ammonia-lyase (EC 4.3.1.7). Genes: eutB (EV699_11369, A0A4R2L0Q2), eutC (EV699_11370, A0A4R2L4C4)
  ethanolamine = acetaldehyde + NH4(+) [RHEA:15313]

Pathway: ethanolamine degradation (amine and polyamine degradation) in Plasticicumulans lactativorans.
